One subsystem of EMBL GEMs Porphyromonas macacae DSM 20710 JCM 13914, a genome-scale metabolic model of Porphyromonas macacae DSM 20710 JCM 13914: 3 reactions and 4 genes.
The model file names no subsystems; reactions are grouped by the subsystem or pathway that their identifiers have in BiGG, VMH, KEGG or MetaCyc, so a group may be only a fragment of its pathway.

1. Inorganic diphosphatase, EC 3.6.1.1
   H2O + Diphosphate => H+ + 2 Phosphate  (cytosol)
   Genes: WP_018359415.1 or WP_018359613.1 or WP_018360575.1

2. Inorganic triphosphatase, EC 3.6.1.25
   H2O + Inorganic triphosphate => H+ + Phosphate + Diphosphate  (cytosol)
   Genes: WP_018359613.1 or WP_018360575.1

3. Phosphoenolpyruvate carboxykinase, EC 4.1.1.49
   ATP + Oxaloacetate => ADP + CO2 + Phosphoenolpyruvate  (cytosol)
   Genes: WP_018361136.1

Subsystem: Anaplerotic Reactions